Pathway: Phagosome - Tauraco erythrolophus (red-crested turaco)
KEGG pathway teo04145
Organism: Tauraco erythrolophus (red-crested turaco) (Eukaryotes > Animals > Birds > other Neoaves)
Derived from the reference map by orthology, which does not show that the pathway is active here.
Only part of this genome's gene assignments is listed here.
Class: Cellular Processes > Transport and catabolism

[Interactions and regulation (reference wiring, genes placed by orthology)]
  The complex of DYNC1H1 group (DYNC1H1, DYNC2H1, DYNC1I2, DYNC1I1, DYNC1LI1, DYNC1LI2) + RAB7A/RAB7B + RILP binds the complex of TUBA8 group (TUBA8, 104372533 [TUBA], 104380588 [TUBA], 104384071 [TUBA]) + TUBB3 group (TUBB3, TUBB1, TUBB6, TUBB4B).
  TUBA8 group binds TUBB3 group.

[Genes]
  PIK3CA (104375641): phosphatidylinositol 4,5-bisphosphate 3-kinase catalytic subunit alpha isoform [K00922; EC 2.7.1.153]
  PIK3CB (104376303): phosphatidylinositol 4,5-bisphosphate 3-kinase catalytic subunit beta isoform [K00922; EC 2.7.1.153]
  PIK3CD (104380380): LOW QUALITY PROTEIN: phosphatidylinositol 4,5-bisphosphate 3-kinase catalytic subunit delta isoform [K00922; EC 2.7.1.153]
  104378345: LOW QUALITY PROTEIN: intestinal-type alkaline phosphatase-like [K01077; EC 3.1.3.1]
  104378347: alkaline phosphatase, placental-like [K01077; EC 3.1.3.1]
  104376191: mast cell protease 3-like [K01319; EC 3.4.21.20]
  104384648: cathepsin G-like [K01319; EC 3.4.21.20]
  CTSB (104380897): cathepsin B [K01363; EC 3.4.22.1]
  104374993: cathepsin K-like [K01365; EC 3.4.22.15]
  CTSL (104380738): cathepsin L1 [K01365; EC 3.4.22.15]
  CTSS (104373475): cathepsin S [K01368; EC 3.4.22.27]
  104382293: LOW QUALITY PROTEIN: cathepsin K-like [K01371; EC 3.4.22.38]
  CTSD (104381609): cathepsin D [K01379; EC 3.4.23.5]
  MMP9 (104376511): matrix metalloproteinase-9 [K01403; EC 3.4.24.35]
  DNM3 (104372253): dynamin-3 [K01528; EC 3.6.5.5]
  DNM1 (104382563): dynamin-1 [K01528; EC 3.6.5.5]
  ATP6V1H (104379127): V-type H+-transporting ATPase subunit H [K02144]
  ATP6V1A (104371937): V-type proton ATPase catalytic subunit A [K02145; EC 7.1.2.2]
  ATP6V0D1 (104372548): V-type proton ATPase subunit d 1 [K02146]
  ATP6V1B1 (104377544): LOW QUALITY PROTEIN: V-type proton ATPase subunit B-like [K02147]
  ATP6V1B2 (104378703): V-type proton ATPase subunit B, brain isoform [K02147]
  ATP6V1C2 (104376729): V-type H+-transporting ATPase subunit C [K02148]
  ATP6V1C1 (104382169): V-type H+-transporting ATPase subunit C [K02148]
  ATP6V1D (104381952): V-type H+-transporting ATPase subunit D [K02149]
  ATP6V1E1 (104370845): V-type H+-transporting ATPase subunit E [K02150]
  ATP6V0E1 (104372790): V-type H+-transporting ATPase subunit e [K02153]
  ATP6V0A1 (104370506): V-type proton ATPase 116 kDa subunit a isoform 1 isoform X1 [K02154]
  ATP6V0A2 (104375610): V-type proton ATPase 116 kDa subunit a isoform 2 [K02154]
  TCIRG1 (104375761): V-type proton ATPase 116 kDa subunit a isoform 3 [K02154]
  ATP6V0A4 (104375902): V-type proton ATPase 116 kDa subunit a isoform 4 [K02154]
  ATP6V0C (104371379): V-type H+-transporting ATPase 16kDa proteolipid subunit [K02155]
  PIK3R2 (104372178): phosphatidylinositol 3-kinase regulatory subunit beta-like [K02649]
  PIK3R1 (104374535): phosphatidylinositol 3-kinase regulatory subunit alpha isoform X1 [K02649]
  PIK3R3 (104382213): phosphatidylinositol 3-kinase regulatory subunit gamma [K02649]
  ATP6V0B (104372464): V-type H+-transporting ATPase 21kDa proteolipid subunit [K03661]
  104378072: uncharacterized protein LOC104378072 [K03662]
  C3 (104383484): LOW QUALITY PROTEIN: complement C3 [K03990]
  RAC1 (104375835): ras-related C3 botulinum toxin substrate 1-like [K04392]
  COMP (104380248): cartilage oligomeric matrix protein [K04659]
  THBS3 (104382999): LOW QUALITY PROTEIN: thrombospondin-3-like [K04659]
  THBS2 (104383193): thrombospondin-2 [K04659]
  CFTR (104377114): cystic fibrosis transmembrane conductance regulator [K05031; EC 5.6.1.6]
  ACTB (104371012): actin, cytoplasmic 1 isoform X1 [K05692]
  104374637: actin, cytoplasmic type 5 isoform X1 [K05692]
  ITGB1 (104374037): integrin beta-1 [K05719]
  SYK (104377102): LOW QUALITY PROTEIN: tyrosine-protein kinase SYK [K05855; EC 2.7.10.2]
  CD36 (104370677): platelet glycoprotein 4 isoform X1 [K06259]
  ITGB2 (104379882): LOW QUALITY PROTEIN: integrin beta-2-like [K06464]
  ITGA2 (104373798): integrin alpha-2 [K06481]
  ITGAV (104382098): LOW QUALITY PROTEIN: integrin alpha-V [K06487]
  ITGB3 (104383900): integrin beta-3 [K06493]
  LAMP2 (104373059): lysosome-associated membrane glycoprotein 2 [K06528]
  LAMP1 (104381522): lysosome-associated membrane glycoprotein 1 [K06528]
  104373253: LOW QUALITY PROTEIN: macrophage mannose receptor 1-like [K06560]
  104373254: macrophage mannose receptor 1-like [K06560]
  104373255: macrophage mannose receptor 1-like [K06560]
  104373256: macrophage mannose receptor 1-like [K06560]
  104373257: macrophage mannose receptor 1-like [K06560]
  PLA2R1 (104374019): secretory phospholipase A2 receptor [K06560]
  104378678: hepatic lectin-like [K06563]
  ITGB5 (104383600): integrin beta-5 [K06588]
  104372145: class I histocompatibility antigen, F10 alpha chain-like [K06751]
  104382030: HLA class II histocompatibility antigen, DR alpha chain-like [K06752]
  SEC61G (104373361): protein transport protein Sec61 subunit gamma [K07342]
  104372533: tubulin alpha-8 chain [K07374]
  TUBA8 (104380587): tubulin alpha-8 chain [K07374]
  104380588: LOW QUALITY PROTEIN: tubulin alpha-8 chain-like [K07374]
  104384071: LOW QUALITY PROTEIN: tubulin alpha-3 chain-like [K07374]
  TUBB3 (104375707): tubulin beta-7 chain [K07375]
  TUBB1 (104380538): tubulin beta-6 chain isoform X1 [K07375]
  TUBB6 (104382548): tubulin beta-6 chain [K07375]
  TUBB4B (104383645): tubulin beta-4B chain [K07375]
  RAC2 (104377933): Ras-related C3 botulinum toxin substrate 2 [K07860]
  RAB27A (104370828): ras-related protein Rab-27A [K07885]
  RAB27B (104377412): ras-related protein Rab-27B [K07886]
  RAB5A (104381290): ras-related protein Rab-5A isoform X1 [K07887]
  RAB5C (104371114): ras-related protein Rab-5C isoform X1 [K07889]
  RAB7A (104382980): ras-related protein Rab-7a [K07897; EC 3.6.5.2]
  RAB7B (104377192): ras-related protein Rab-7b [K07898]
  NCF2 (104380341): neutrophil cytosol factor 2 [K08010]
  NCF1 (104375345): neutrophil cytosol factor 1 [K08011]
  NCF4 (104381200): neutrophil cytosol factor 4 [K08012]
  CANX (104375517): LOW QUALITY PROTEIN: calnexin-like [K08054]
  PIK3R4 (104373216): phosphoinositide 3-kinase regulatory subunit 4 [K08333; EC 2.7.11.1]
  BECN1 (104370745): beclin-1 [K08334]
  ATG7 (104380614): ubiquitin-like modifier-activating enzyme ATG7 [K08337]
  ATG5 (104378065): autophagy protein 5 [K08339]
  GABARAPL1 (104377886): gamma-aminobutyric acid receptor-associated protein-like 1 [K08341]
  GABARAPL2 (104380191): gamma-aminobutyric acid receptor-associated protein-like 2 [K08341]
  ATG4C (104370309): cysteine protease ATG4C [K08342; EC 3.4.22.-]
  ATG4B (104370523): cysteine protease ATG4B [K08342; EC 3.4.22.-]
  ATG4A (104375878): cysteine protease ATG4A [K08342; EC 3.4.22.-]
  ATG3 (104374892): ubiquitin-like-conjugating enzyme ATG3 [K08343]
  STX7 (104382764): syntaxin-7 [K08488]
  STX18 (104381789): syntaxin-18 [K08492]
  SNAP23 (104372199): synaptosomal-associated protein 23 isoform X1 [K08508]
  VAMP7 (104372419): vesicle-associated membrane protein 7 isoform X1 [K08515]
  SEC22B (104381129): vesicle-trafficking protein SEC22b [K08517]
  SEC61B (104384719): LOW QUALITY PROTEIN: protein transport protein Sec61 subunit beta [K09481]
  COLEC12 (104373156): collectin-12 [K10062]
  COLEC11 (104383896): collectin-11 isoform X1 [K10066]
  104371398: pulmonary surfactant-associated protein A-like [K10067]
  SFTPD (104371439): pulmonary surfactant-associated protein A-like [K10067]
  M6PR (104370198): cation-dependent mannose-6-phosphate receptor [K10089]
  104378441: ficolin [K10104]
  104376160: toll-like receptor 2 type-2 [K10159]
  TLR2 (104379432): toll-like receptor 2 [K10159]
  TLR4 (104373107): toll-like receptor 4 [K10160]
  TLR1 (104372016): toll-like receptor 1 [K10169]
  DYNC1H1 (104371607): LOW QUALITY PROTEIN: cytoplasmic dynein 1 heavy chain 1 [K10413]
  DYNC2H1 (104380025): cytoplasmic dynein 2 heavy chain 1 [K10414]
  DYNC1I2 (104378082): cytoplasmic dynein 1 intermediate chain 2 isoform X1 [K10415]
  DYNC1I1 (104383831): cytoplasmic dynein 1 intermediate chain 1 [K10415]
  DYNC1LI1 (104370837): cytoplasmic dynein 1 light intermediate chain 1 [K10416]
  DYNC1LI2 (104376127): cytoplasmic dynein 1 light intermediate chain 2 [K10416]
  DYNC2LI1 (104382197): cytoplasmic dynein 2 light intermediate chain 1 [K10417]
  DYNLL1 (104371623): dynein light chain LC8-type [K10418]
  DYNLL2 (104382625): dynein light chain LC8-type [K10418]
  DYNLRB1 (104375582): dynein light chain roadblock-type 1 [K10419]
  DYNLRB2 (104376358): dynein light chain roadblock-type 2 [K10419]
  DYNLT3 (104377211): dynein light chain Tctex-type 1/3 [K10420]
  DYNLT1 (104379074): dynein light chain Tctex-type 1/3 [K10420]
  DCTN3 (104372746): dynactin subunit 3 [K10425]
  DCTN4 (104383443): dynactin subunit 4 [K10426]
  DCTN5 (104369908): dynactin subunit 5 [K10427]
  DCTN6 (104378660): dynactin subunit 6 [K10428]
  MAP1LC3A (104376815): microtubule-associated proteins 1A\/1B light chain 3A-like [K10435]
  MAP1LC3B (104377425): microtubule-associated proteins 1A\/1B light chain 3B [K10435]
  104378710: microtubule-associated proteins 1A\/1B light chain 3C-like [K10435]
  MAP1LC3C (104380635): microtubule-associated proteins 1A\/1B light chain 3C [K10435]
  104382061: myeloperoxidase-like [K10789; EC 1.11.2.2]
  SEC61A2 (104370960): protein transport protein Sec61 subunit alpha isoform 2 [K10956]
  SEC61A1 (104377652): protein transport protein Sec61 subunit alpha isoform 1 [K10956]
  SEC61A2 (104378404): LOW QUALITY PROTEIN: protein transport protein Sec61 subunit alpha isoform 2-like [K10956]
  HGS (104376078): hepatocyte growth factor-regulated tyrosine kinase substrate [K12182]
  EEA1 (104382531): LOW QUALITY PROTEIN: early endosome antigen 1-like [K12478]
  NOS1 (104378429): LOW QUALITY PROTEIN: nitric oxide synthase, brain-like [K13240; EC 1.14.13.39]
  104378457: vesicle-associated membrane protein 2-like [K13504]
  VAMP3 (104369822): vesicle-associated membrane protein 3 [K13505]
  STX12 (104380405): syntaxin-12 [K13813]
  RILP (104377939): rab-interacting lysosomal protein [K13883]
  MARCO (104379670): macrophage receptor MARCO [K13884]
  SCARB1 (104378605): scavenger receptor class B member 1 [K13885]
  ALB (104370066): serum albumin [K16141]
  ACTR1A (104376721): alpha-centractin [K16575]
  ACTR10 (104370014): actin-related protein 10 [K16576]
  THBS1 (104370469): thrombospondin-1 [K16857]
  ATG16L1 (104370143): autophagy-related protein 16-1 isoform X1 [K17890]
  RUBCN (104383725): run domain Beclin-1 interacting and cysteine-rich containing protein [K19330]
  RABGEF1 (104378278): rab5 GDP\/GTP exchange factor isoform X1 [K20131]
  OSBPL2 (104370350): oxysterol-binding protein-related protein 2 isoform X1 [K20174]
  OSBPL1A (104378852): oxysterol-binding protein-related protein 1 [K20174]
  VPS11 (104369690): vacuolar protein sorting-associated protein 11 homolog [K20179]
  VPS18 (104380877): vacuolar protein sorting-associated protein 18 homolog [K20181]
  VPS33A (104372843): vacuolar protein sorting-associated protein 33A [K20182]
  VPS39 (104375116): vam6\/Vps39-like protein [K20183]
  VPS41 (104380561): vacuolar protein sorting-associated protein 41 homolog [K20184]
  MON1A (104376456): LOW QUALITY PROTEIN: vacuolar fusion protein MON1 homolog A-like [K20195]
  CYBB (104379942): cytochrome b-245 heavy chain [K21421; EC 1.-.-.-]
  HVCN1 (104381307): voltage-gated hydrogen channel 1 [K22644]
  104382414: T-cell immunoglobulin and mucin domain-containing protein 4 [K26936]
  CCZ1 (104373763): vacuolar fusion protein CCZ1 homolog [K27045]
  GAPVD1 (104381069): GTPase-activating protein and VPS9 domain-containing protein 1 isoform X1 [K27566]
